L-tyrosine biosynthesis in Uncinocarpus reesii 1704

Class: Amino-acid biosynthesis. Proteins placed by automatic annotation (unreviewed entries).

Sub-pathway: (4-hydroxyphenyl)pyruvate from prephenate (NADP(+) route)
Step 1 of 1: prephenate dehydrogenase (NADP(+)) (EC 1.3.1.13). Genes: UREG_01596 (C4JIY9)
  prephenate + NADP(+) = 3-(4-hydroxyphenyl)pyruvate + CO2 + NADPH [RHEA:21640]
